Coenzyme A biosynthesis in Methanococcus vannielii SB

Class: Cofactor biosynthesis. Proteins placed by automatic annotation (unreviewed entries).

Sub-pathway: CoA from (R)-pantothenate
Step 3 of 5: phosphopantothenoylcysteine decarboxylase (EC 4.1.1.36); phosphopantothenate--cysteine ligase (CTP) (EC 6.3.2.5). Genes: coaBC (Mevan_0917, A6UQQ0)
  N-[(R)-4-phosphopantothenoyl]-L-cysteine + H(+) = (R)-4'-phosphopantetheine + CO2 [RHEA:16793]
  (R)-4'-phosphopantothenate + L-cysteine + CTP = N-[(R)-4-phosphopantothenoyl]-L-cysteine + CMP + diphosphate + H(+) [RHEA:19397]
Step 4 of 5: pantetheine-phosphate adenylyltransferase (EC 2.7.7.3). Genes: coaD (Mevan_0418, A6UPA4)
  (R)-4'-phosphopantetheine + ATP + H(+) = 3'-dephospho-CoA + diphosphate [RHEA:19801]

Not placed at a step:
Member: 2-dehydropantoate 2-reductase (EC 1.1.1.169). Genes: Mevan_1519 (A6USE1)
  (R)-pantoate + NADP(+) = 2-dehydropantoate + NADPH + H(+) [RHEA:16233]
  (R)-pantoate + NAD(+) = 2-dehydropantoate + NADH + H(+) [RHEA:61292]
Member: 4-phosphopantoate--beta-alanine ligase (EC 6.3.2.36). Genes: Mevan_0616 (A6UPV0)
  (R)-4-phosphopantoate + beta-alanine + ATP = (R)-4'-phosphopantothenate + AMP + diphosphate + H(+) [RHEA:27930]
Member: pantoate kinase (EC 2.7.1.169). Genes: Mevan_1385 (A6US10)
  (R)-pantoate + ATP = (R)-4-phosphopantoate + ADP + H(+) [RHEA:28246]
